Dimethylallyl diphosphate biosynthesis in Mediterraneibacter torques

Class: Isoprenoid biosynthesis. Proteins placed by automatic annotation (unreviewed entries).

Sub-pathway: dimethylallyl diphosphate from (2E)-4-hydroxy-3-methylbutenyl diphosphate
Step 1 of 1: 4-hydroxy-3-methylbut-2-enyl diphosphate reductase (EC 1.17.7.4). Genes: ispH (RTSSTS7063_00582, A0A174YDP4)
  isopentenyl diphosphate + 2 oxidized [2Fe-2S]-[ferredoxin] + H2O = (2E)-4-hydroxy-3-methylbut-2-enyl diphosphate + 2 reduced [2Fe-2S]-[ferredoxin] + 2 H(+) [RHEA:24488]
  dimethylallyl diphosphate + 2 oxidized [2Fe-2S]-[ferredoxin] + H2O = (2E)-4-hydroxy-3-methylbut-2-enyl diphosphate + 2 reduced [2Fe-2S]-[ferredoxin] + 2 H(+) [RHEA:24825]
